FMN biosynthesis in Acidipropionibacterium virtanenii

Class: Cofactor biosynthesis. Proteins placed by automatic annotation (unreviewed entries).

Sub-pathway: FMN from riboflavin (ATP route)
Step 1 of 1: riboflavin kinase (EC 2.7.1.26); FAD synthase (EC 2.7.7.2). Genes: ribF (JS278_01321, A0A344UT98)
  riboflavin + ATP = FMN + ADP + H(+) [RHEA:14357]
  FMN + ATP + H(+) = FAD + diphosphate [RHEA:17237]
